L-homocysteine biosynthesis in Thryothorus ludovicianus

Class: Amino-acid biosynthesis. Proteins placed by automatic annotation (unreviewed entries).

Sub-pathway: L-homocysteine from S-adenosyl-L-homocysteine
Step 1 of 1: adenosylhomocysteinase (EC 3.13.2.1). Genes: Ahcyb (THRLUD_R11343, A0A7K7YB99)
  S-adenosyl-L-homocysteine + H2O = L-homocysteine + adenosine [RHEA:21708]
